Pathway: Homologous recombination - Aureibaculum algae
KEGG pathway fbe03440
Organism: Aureibaculum algae (Prokaryotes > Bacteria > Bacteroidota > Aureibaculum)
Genes are placed on KEGG's reference pathway by orthology. The organism may not use every step.
Class: Genetic Information Processing > Replication and repair

Genes
- recJ (FF125_20385): single-stranded-DNA-specific exonuclease RecJ [K07462; EC 3.1.-.-]
- ssb (FF125_02890): single-stranded DNA-binding protein [K03111]
- FF125_12240: single-stranded DNA-binding protein [K03111]
- FF125_18205: single-stranded DNA-binding protein [K03111]
- FF125_19420: single-stranded DNA-binding protein [K03111]
- FF125_07545: DNA replication/repair protein RecF [K03629]
- recO (FF125_21765): DNA repair protein RecO [K03584]
- recR (FF125_16710): recombination protein RecR [K06187]
- recA (FF125_21625): recombinase RecA [K03553]
- polA (FF125_01590): DNA polymerase I [K02335; EC 2.7.7.7]
- ruvA (FF125_03420): Holliday junction branch migration protein RuvA [K03550]
- ruvB (FF125_03445): Holliday junction branch migration DNA helicase RuvB [K03551; EC 5.6.2.4]
- ruvC (FF125_18805): crossover junction endodeoxyribonuclease RuvC [K01159; EC 3.1.21.10]
- FF125_08145: DUF559 domain-containing protein [K03655; EC 5.6.2.4]
- FF125_18150: ArsR family transcriptional regulator [K03655; EC 5.6.2.4]
- dnaE (FF125_04455): DNA polymerase III subunit alpha [K02337; EC 2.7.7.7]
- FF125_14680: DNA polymerase III subunit alpha [K02337; EC 2.7.7.7]
- dnaN (FF125_08670): DNA polymerase III subunit beta [K02338; EC 2.7.7.7]
- dnaX (FF125_07950): DNA polymerase III subunit gamma/tau [K02343; EC 2.7.7.7]
- holA (FF125_12565): DNA polymerase III subunit delta [K02340; EC 2.7.7.7]
- FF125_00840: DNA polymerase III subunit delta' [K02341; EC 2.7.7.7]
- FF125_05150: 3'-5' exonuclease [K02342; EC 2.7.7.7]
- FF125_09170: DNA polymerase III subunit epsilon [K02342; EC 2.7.7.7]
- FF125_10255: exonuclease [K02342; EC 2.7.7.7]
- FF125_11875: DNA polymerase III subunit epsilon [K02342; EC 2.7.7.7]
- FF125_16600: 3'-5' exonuclease [K02342; EC 2.7.7.7]
- priA (FF125_13770): primosomal protein N' [K04066; EC 5.6.2.4]
